Urea cycle in Treponema saccharophilum DSM 2985

Class: Nitrogen metabolism. Proteins placed by automatic annotation (unreviewed entries).

Sub-pathway: L-ornithine and urea from L-arginine
Step 1 of 1: arginase (EC 3.5.3.1). Genes: TresaDRAFT_0767 (H7ENL4)
  L-arginine + H2O = urea + L-ornithine [RHEA:20569]
